Citric Acid Cycle in Lentibacillus amyloliquefaciens LAM0015
Subsystem of EMBL GEMs Lentibacillus amyloliquefaciens LAM0015, a genome-scale metabolic model of Lentibacillus amyloliquefaciens LAM0015. It holds 12 reactions and 13 genes.
The model file names no subsystems; reactions are grouped by the subsystem or pathway that their identifiers have in BiGG, VMH, KEGG or MetaCyc, so a group may be only a fragment of its pathway.

1. Oxoglutarate dehydrogenase (dihydrolipoamide S-succinyltransferase), EC 2.3.1.61
   CoA + S Succinyldihydrolipoamide => Succinyl-CoA + Dihydrolipoamide  (cytosol)
   Genes: WP_068447053.1

2. Succinyl-CoA synthetase (ADP-forming), EC 6.2.1.5
   ATP + CoA + Succinate <=> ADP + Phosphate + Succinyl-CoA  (cytosol)
   Genes: WP_068441027.1 and WP_068441030.1

3. Fumarase, EC 4.2.1.2
   Fumarate + H2O <=> L-Malate  (cytosol)
   Genes: WP_068444819.1

4. Malate dehydrogenase (ubiquinone 8 as acceptor)
   L-Malate + Ubiquinone-8 => Oxaloacetate + Ubiquinol-8  (cytosol)
   Genes: WP_068448371.1

5. Citrate synthase, EC 2.3.3.3
   Acetyl-CoA + H2O + Oxaloacetate => Citrate + CoA + H+  (cytosol)
   Genes: WP_068443683.1

6. Aconitase, EC 4.2.1.3
   Citrate <=> Isocitrate  (cytosol)
   Genes: WP_068442268.1

7. Aconitase (half-reaction B, Isocitrate hydro-lyase), EC 4.2.1.3
   Cis-Aconitate + H2O <=> Isocitrate  (cytosol)
   Genes: WP_068445894.1

8. Isocitrate dehydrogenase (NADP), EC 1.1.1.42
   Isocitrate + NADP+ <=> 2-Oxoglutarate + CO2 + NADPH  (cytosol)
   Genes: WP_068443680.1

9. 2-Oxogluterate dehydrogenase, EC 2.3.1.61
   2-Oxoglutarate + CoA + NAD+ => CO2 + NADH + Succinyl-CoA  (cytosol)
   Genes: WP_068440695.1 and WP_068444875.1 and WP_068444876.1

10. 2 oxoglutarate decarboxylase, EC 4.1.1.71
   2-Oxoglutarate + H+ => CO2 + Succinic semialdehyde  (cytosol)
   Genes: WP_068440394.1

11. Aconitase (half-reaction A, Citrate hydro-lyase), EC 4.2.1.3
   Citrate <=> Cis-Aconitate + H2O  (cytosol)
   Genes: WP_068445894.1

12. Malate dehydrogenase (menaquinone 8 as acceptor)
   L-Malate + Menaquinone 8 => Menaquinol 8 + Oxaloacetate  (cytosol)
   Genes: WP_068448371.1

Genes: WP_068442268.1, WP_068445894.1, WP_068447053.1, WP_068440695.1, WP_068444875.1, WP_068444876.1, WP_068443683.1, WP_068444819.1, WP_068443680.1, WP_068448371.1, WP_068440394.1, WP_068441027.1, WP_068441030.1